AMP biosynthesis via salvage pathway in Chiloscyllium punctatum

Class: Purine metabolism. Proteins placed by automatic annotation (unreviewed entries).

Sub-pathway: AMP from adenine
Step 1 of 1: adenine phosphoribosyltransferase (EC 2.4.2.7). Genes: chiPu_0006124 (A0A401SBB4)
  AMP + diphosphate = 5-phospho-alpha-D-ribose 1-diphosphate + adenine [RHEA:16609]

Sub-pathway: AMP from adenosine
Step 1 of 1: adenosine kinase (EC 2.7.1.20). Genes: chiPu_0004935 (A0A401S7Y7), chiPu_0004936 (A0A401S7Z8)
  adenosine + ATP = AMP + ADP + H(+) [RHEA:20824]
